Type V secretion system in Falsirhodobacter algicola PG104

Genome GCF_018279165.1 (Alphaproteobacteria); 1 of 4 orthologous groups present.

- TamB, Autotransporter translocation and assembly protein TamB (COG2911): GR316_RS07150 (WP_211783280.1, 1279 aa)
Not found in this genome: FhaC (COG2831), Hia (COG5295), EstA (COG5571)
